Long-Chain-3-Hydroxyacyl-CoA Dehydrogenase Deficiency (LCHAD) (SMP0120608, PW121864)

Organism: Mus musculus
Category: Disease
Propagated by homology from PW000520

Description
Long-chain 3-hydroxyacyl-CoA dehydrogenase deficiency, which is also known LCHADD, is a rare inherited inborn error of metabolism (IEM) of long-chain fatty acid metabolism. The estimated birth prevalence of LCHADD is 1 in 62 000 in Northern European individuals. The worldwide birth prevalence is estimated at 1 in 250 000. MCADD is an autosomal recessive disorder associated with a mutation in the enzyme known as hydroxyacyl-CoA dehydrogenase (HADHA). HADHA catalyzes the last three steps of mitochondrial beta-oxidation of long chain fatty acids. HADHA converts medium- and long-chain 2-enoyl-CoA compounds into the corresponding 3-ketoacyl-CoA compounds when NAD is present, and acetyl-CoA when NAD and CoASH are present. Deficiencies in this enzyme prevent the body from converting certain fats to energy, particularly during periods without food (fasting). Signs and symptoms of LCHAD deficiency typically manifest during infancy or early childhood and can include feeding difficulties, hypoglycemia, hypotonia, lethargy, liver problems, and retinal abnormalities. During late childhood, people may experience muscle pain and peripheral neuropathy. LCHAD-deficiency individuals are also at risk for breathing difficulties, serious heart problems, coma, and sudden death. Fasting or illnesses (e.g. viral infections) can trigger related problems. LCHADD is associated with some pregnancy-specific disorders, including preeclampsia, HELLP syndrome (hemolysis, elevated liver enzymes, low platelets), hyperemesis gravidarum, acute fatty liver of pregnancy, and maternal floor infarction of the placenta.

Proteins
3-hydroxyacyl-CoA dehydrogenase type-2 (Hsd17b10, O08756); Trifunctional enzyme subunit alpha, mitochondrial (Hadha, Q8BMS1); Palmitoyl-protein thioesterase 1 (Ppt1, O88531); Synaptic vesicle membrane protein VAT-1 homolog-like (Vat1l, Q80TB8); Enoyl-CoA hydratase, mitochondrial (Echs1, Q8BH95)

Metabolites
(2E)-Decenoyl-CoA; (2E)-Dodecenoyl-CoA; (2E)-Hexadecenoyl-CoA; (2E)-Hexenoyl-CoA; (2E)-Octenoyl-CoA; (2E)-Tetradecenoyl-CoA; 3-Hydroxydecanoyl-CoA; 3-Hydroxydodecanoyl-CoA; 3-Hydroxyhexadecanoyl-CoA; 3-Hydroxyhexanoyl-CoA; 3-Hydroxyoctanoyl-CoA; 3-Hydroxytetradecanoyl-CoA; 3-Oxodecanoyl-CoA; 3-Oxododecanoyl-CoA; 3-Oxohexadecanoyl-CoA; 3-Oxohexanoyl-CoA; 3-Oxooctanoyl-CoA; 3-Oxotetradecanoyl-CoA; Acetyl-CoA; Butyryl-CoA; Coenzyme A; Decanoyl-CoA; Hexanoyl-CoA; Hydrogen Ion; Lauroyl-CoA; NAD; NADH; NADP; NADPH; Octanoyl-CoA; Palmitic acid; Palmityl-CoA; Tetradecanoyl-CoA; Water

Reactions
1. Acetyl-CoA + Butyryl-CoA => 3-Oxohexanoyl-CoA + Coenzyme A; enzyme: Acetyl-CoA acyltransferase; EC 2.3.1.16; in Mitochondrion
2. NAD + 3-Hydroxyhexadecanoyl-CoA <=> 3-Oxohexadecanoyl-CoA + Hydrogen Ion + NADH; enzyme: Trifunctional enzyme, mitochondrial (Hadha); in Mitochondrion
3. 3-Hydroxytetradecanoyl-CoA <=> Water + (2E)-Tetradecenoyl-CoA; enzyme: Enoyl-CoA hydratase, mitochondrial (Echs1); in Mitochondrion
4. NADPH + (2E)-Tetradecenoyl-CoA => Tetradecanoyl-CoA + NADP; enzyme: Trans-2-enoyl-CoA reductase, mitochondrial (Vat1l); EC 1.3.1.38; in Mitochondrion
5. Tetradecanoyl-CoA + Acetyl-CoA <=> 3-Oxohexadecanoyl-CoA + Coenzyme A; enzyme: Acetyl-CoA acyltransferase; EC 2.3.1.16; in Mitochondrion
6. 3-Hydroxydecanoyl-CoA <=> Water + (2E)-Decenoyl-CoA; enzyme: Enoyl-CoA hydratase, mitochondrial (Echs1); in Mitochondrion
7. NADPH + (2E)-Decenoyl-CoA => Decanoyl-CoA + NADP; enzyme: Trans-2-enoyl-CoA reductase, mitochondrial (Vat1l); EC 1.3.1.38; in Mitochondrion
8. Decanoyl-CoA + Acetyl-CoA => 3-Oxododecanoyl-CoA + Coenzyme A; enzyme: Acetyl-CoA acyltransferase; EC 2.3.1.16; in Mitochondrion
9. 3-Hydroxyoctanoyl-CoA <=> Water + (2E)-Octenoyl-CoA; enzyme: Enoyl-CoA hydratase, mitochondrial (Echs1); in Mitochondrion
10. NADPH + (2E)-Octenoyl-CoA => Octanoyl-CoA + NADP; enzyme: Trans-2-enoyl-CoA reductase, mitochondrial (Vat1l); EC 1.3.1.38; in Mitochondrion
11. Octanoyl-CoA + Acetyl-CoA <=> Coenzyme A + 3-Oxodecanoyl-CoA; enzyme: Acetyl-CoA acyltransferase; EC 2.3.1.16; in Mitochondrion
12. 3-Hydroxyhexanoyl-CoA <=> Water + (2E)-Hexenoyl-CoA; enzyme: Enoyl-CoA hydratase, mitochondrial (Echs1); in Mitochondrion
13. NADPH + (2E)-Hexenoyl-CoA => Hexanoyl-CoA + NADP; enzyme: Trans-2-enoyl-CoA reductase, mitochondrial (Vat1l); EC 1.3.1.38; in Mitochondrion
14. Hexanoyl-CoA + Acetyl-CoA <=> Coenzyme A + 3-Oxooctanoyl-CoA; enzyme: Acetyl-CoA acyltransferase; EC 2.3.1.16; in Mitochondrion
15. NAD + 3-Hydroxytetradecanoyl-CoA <=> 3-Oxotetradecanoyl-CoA + Hydrogen Ion + NADH; enzyme: Trifunctional enzyme, mitochondrial (Hadha); in Mitochondrion
16. NAD + 3-Hydroxydodecanoyl-CoA <=> 3-Oxododecanoyl-CoA + Hydrogen Ion + NADH; enzyme: Trifunctional enzyme, mitochondrial (Hadha); in Mitochondrion
17. NAD + 3-Hydroxydecanoyl-CoA <=> Hydrogen Ion + 3-Oxodecanoyl-CoA + NADH; enzyme: 3-hydroxyacyl-CoA dehydrogenase type-2 (Hsd17b10), Trifunctional enzyme, mitochondrial (Hadha); in Mitochondrion
18. NAD + 3-Hydroxyoctanoyl-CoA <=> Hydrogen Ion + 3-Oxooctanoyl-CoA + NADH; enzyme: 3-hydroxyacyl-CoA dehydrogenase type-2 (Hsd17b10), Trifunctional enzyme, mitochondrial (Hadha); in Mitochondrion
19. NAD + 3-Hydroxyhexanoyl-CoA <=> 3-Oxohexanoyl-CoA + Hydrogen Ion + NADH; enzyme: 3-hydroxyacyl-CoA dehydrogenase type-2 (Hsd17b10), Trifunctional enzyme, mitochondrial (Hadha); in Mitochondrion
20. 3-Hydroxyhexadecanoyl-CoA <=> Water + (2E)-Hexadecenoyl-CoA; enzyme: Enoyl-CoA hydratase, mitochondrial (Echs1); in Mitochondrion
21. NADPH + (2E)-Hexadecenoyl-CoA => Palmityl-CoA + NADP; enzyme: Trans-2-enoyl-CoA reductase, mitochondrial (Vat1l); EC 1.3.1.38; in Mitochondrion
22. Water + Palmityl-CoA => Coenzyme A + Palmitic acid; enzyme: Palmitoyl-protein thioesterase 1 (Ppt1); EC 3.1.2.22; in Mitochondrion
23. 3-Hydroxydodecanoyl-CoA <=> (2E)-Dodecenoyl-CoA + Water; enzyme: Enoyl-CoA hydratase, mitochondrial (Echs1); EC 4.2.1.17; in Mitochondrion
24. (2E)-Dodecenoyl-CoA + NADPH => Lauroyl-CoA + NADP; enzyme: Trans-2-enoyl-CoA reductase, mitochondrial (Vat1l); EC 1.3.1.38; in Mitochondrion
25. Lauroyl-CoA + Acetyl-CoA => 3-Oxotetradecanoyl-CoA + Coenzyme A; enzyme: Acetyl-CoA acyltransferase; EC 2.3.1.16; in Mitochondrion

References
PMID 7813533